1,6-anhydro-N-acetylmuramate degradation in Hymenobacter jejuensis

Class: Amino-sugar metabolism. Proteins placed by automatic annotation (unreviewed entries).

Member: anhydro-N-acetylmuramic acid kinase (EC 2.7.1.170). Genes: anmK (FHG12_20845, A0A5B8A500)
  1,6-anhydro-N-acetyl-beta-muramate + ATP + H2O = N-acetyl-D-muramate 6-phosphate + ADP + H(+) [RHEA:24952]
